Organism: Lactuca sativa
Source: MapMan bin assignment (PLAZA 5.0)

Subgroup 1 (2):
Lsat_1_v5_gn_4_66460, Lsat_1_v5_gn_7_86901

Subgroup 2 (2):
Lsat_1_v5_gn_0_26320 Lsat_1_v5_gn_8_159800

Subgroup 3 (1):
Lsat_1_v5_gn_4_35281

MapMan bin: Protein modification > phosphorylation > TKL protein kinase superfamily > URK kinase families
Identifier: 18.4.1.29
Parent bin: Protein modification > phosphorylation > TKL protein kinase superfamily
Child terms with annotated genes: Protein modification > phosphorylation > TKL protein kinase superfamily > URK kinase families > protein kinase (URK-1) (2); Protein modification > phosphorylation > TKL protein kinase superfamily > URK kinase families > protein kinase (URK-2) (2); Protein modification > phosphorylation > TKL protein kinase superfamily > URK kinase families > protein kinase (URK-3) (1)
